Chromosome Breakage
Mus musculus, Rat Genome Database disease ontology annotations

A type of chromosomal aberration involving DNA BREAKS. Chromosome breakage can result in CHROMOSOMAL TRANSLOCATION; CHROMOSOME INVERSION; or SEQUENCE DELETION.

Identifier: DOID:9004203
Synonyms: Chromosomal Break; Chromosomal Breakage; Chromosomal Breakages; Chromosomal Breaks; Chromosome Break; Chromosome Breakages
Parent terms: is a Chromosome Aberrations
Child terms with annotated genes: Warsaw breakage syndrome (1); Lung Damage, Immunodeficiency and Chromosome Breakage Syndrome (1); Thrombocytopenia 2 (2)
Evidence codes: ISO sequence orthology

Genes annotated directly (16):
- Brca1 (breast cancer 1, early onset): ISO from CTD PMID:15894690
- Cat (catalase): ISO from CTD PMID:25172298
- Cd40lg (CD40 ligand): ISO from CTD PMID:27634759
- Ddx11 (DEAD/H box helicase 11): ISO from CTD PMID:25561740
- Dffb (DNA fragmentation factor, beta subunit): ISO from CTD PMID:31401084
- Ehmt2 (euchromatic histone lysine N-methyltransferase 2): ISO from CTD PMID:29391238
- Ezh2 (enhancer of zeste 2 polycomb repressive complex 2 subunit): ISO from CTD PMID:29391238
- F10 (coagulation factor X): ISO from ClinVar PMID:12028042
- Gstm1 (glutathione S-transferase, mu 1): ISO from CTD PMID:27406225
- H2ax (H2A.X variant histone): ISO from CTD PMID:26231820
- Il4 (interleukin 4): ISO from CTD PMID:27634759
- Kras (Kras proto-oncogene, GTPase): ISO from ClinVar PMID:20147967
- Myc (Myc proto-oncogene, bHLH transcription factor): ISO from CTD PMID:25933419
- Nfe2l2 (nuclear factor, erythroid derived 2, like 2): ISO from CTD PMID:27774770
- Nipbl (NIPBL cohesin loading factor): ISO from CTD PMID:35435490
- Suv39h1 (suppressor of variegation 3-9 1): ISO from CTD PMID:29391238

Further genes annotated to more specific terms (3):
- Mastl (microtubule associated serine/threonine kinase-like)
- Ankrd26 (ankyrin repeat domain 26)
- Nsmce3 (NSE3 homolog, SMC5-SMC6 complex component)
